Purine nucleoside salvage in Desulfopila aestuarii DSM 18488

Class: Purine metabolism. Proteins placed by automatic annotation (unreviewed entries).

Other members. Genes: SAMN02745220_02518 (A0A1M7Y8D0), SAMN02745220_04536 (A0A1M7YIN8)
